Propanoate degradation in Lacisediminihabitans profunda

Class: Organic acid metabolism. Proteins placed by automatic annotation (unreviewed entries).

Member: aconitate hydratase (EC 4.2.1.3). Genes: acnA (FVP33_04295, A0A5C8UV03)
  citrate = D-threo-isocitrate [RHEA:10336]
Member: methylisocitrate lyase (EC 4.1.3.30). Genes: prpB (FVP33_05395, A0A5C8URW1)
  (2S,3R)-3-hydroxybutane-1,2,3-tricarboxylate = pyruvate + succinate [RHEA:16809]
Member: 3-isopropylmalate dehydratase (EC 4.2.1.33). Genes: leuC (FVP33_12205, A0A5C8UNZ8)
  (2R,3S)-3-isopropylmalate = (2S)-2-isopropylmalate [RHEA:32287]
